Oryza sativa japonica Nipponbare: enzymatic reactions outside pathways, EC 2.7 (part 1 of 6)

Source: RiceCyc

Reactions (part 1 of 6):
- apo-[acyl-carrier protein] + coenzyme A <=> adenosine-3',5'-bisphosphate + acyl carrier protein (EC 2.7.8.7; HOLO-ACP-SYNTH-RXN)
   enzyme: 4-phosphopantetheinyl transferase sfp, putative, expressed, encoded by LOC_Os08g14490.1 (LOC_OS08G14490.1)
   enzyme: L-aminoadipate-semialdehyde dehydrogenase-phosphopantetheinyltransferase, putative, expressed, encoded by LOC_Os12g03960.1 (LOC_OS12G03960.1)
   enzyme: L-aminoadipate-semialdehyde dehydrogenase-phosphopantetheinyltransferase, putative, encoded by LOC_Os11g04160.1 (LOC_OS11G04160.1)
- a nucleoside triphosphate + RNA <=> diphosphate + RNA (EC 2.7.7.48; RNA-DIRECTED-RNA-POLYMERASE-RXN)
   enzyme: RNA-dependent RNA polymerase homolog 1, putative, expressed, encoded by LOC_Os01g34350.1 (LOC_OS01G34350.1), LOC_Os04g39160.1 (LOC_OS04G39160.1)
   enzyme: resistance complex protein I2C-2, putative, expressed, encoded by LOC_Os06g41640.1 (LOC_OS06G41640.1)
   enzyme: RNA-directed RNA polymerase 2, putative, expressed, encoded by LOC_Os02g50330.1 (LOC_OS02G50330.1)
   enzyme: RNA-directed RNA polymerase, putative, expressed, encoded by LOC_Os01g10130.1 (LOC_OS01G10130.1), LOC_Os01g10140.1 (LOC_OS01G10140.1)
- a 2'-deoxyribonucleoside triphosphate + DNAn <=> diphosphate + DNAn (EC 2.7.7.49; RNA-DIRECTED-DNA-POLYMERASE-RXN)
   enzyme: transposon protein, putative, unclassified, encoded by LOC_Os01g24630.1 (LOC_OS01G24630.1), LOC_Os01g26884.1 (LOC_OS01G26884.1), LOC_Os09g14800.1 (LOC_OS09G14800.1), LOC_Os09g19530.1 (LOC_OS09G19530.1), LOC_Os09g25120.1 (LOC_OS09G25120.1), LOC_Os08g07130.1 (LOC_OS08G07130.1), LOC_Os08g14470.1 (LOC_OS08G14470.1), LOC_Os08g18940.1 (LOC_OS08G18940.1), LOC_Os08g19350.1 (LOC_OS08G19350.1), LOC_Os08g23310.1 (LOC_OS08G23310.1), LOC_Os08g25110.1 (LOC_OS08G25110.1), LOC_Os08g32760.1 (LOC_OS08G32760.1), LOC_Os08g33070.1 (LOC_OS08G33070.1), LOC_Os07g01650.1 (LOC_OS07G01650.1), LOC_Os01g37890.1 (LOC_OS01G37890.1), LOC_Os01g38540.1 (LOC_OS01G38540.1), LOC_Os07g11610.1 (LOC_OS07G11610.1), LOC_Os07g37200.1 (LOC_OS07G37200.1), LOC_Os07g45940.1 (LOC_OS07G45940.1), LOC_Os01g41690.1 (LOC_OS01G41690.1), LOC_Os07g49430.1 (LOC_OS07G49430.1), LOC_Os06g15510.1 (LOC_OS06G15510.1), LOC_Os06g15970.1 (LOC_OS06G15970.1), LOC_Os06g16230.1 (LOC_OS06G16230.1), LOC_Os06g24080.1 (LOC_OS06G24080.1), LOC_Os01g45590.1 (LOC_OS01G45590.1), LOC_Os01g45690.1 (LOC_OS01G45690.1), LOC_Os06g37040.1 (LOC_OS06G37040.1), LOC_Os06g45270.1 (LOC_OS06G45270.1), LOC_Os01g46770.1 (LOC_OS01G46770.1), LOC_Os01g47030.1 (LOC_OS01G47030.1), LOC_Os01g47250.1 (LOC_OS01G47250.1), LOC_Os05g06870.1 (LOC_OS05G06870.1), LOC_Os05g09040.1 (LOC_OS05G09040.1), LOC_Os05g20400.1 (LOC_OS05G20400.1), LOC_Os05g23380.1 (LOC_OS05G23380.1), LOC_Os05g37270.1 (LOC_OS05G37270.1), LOC_Os04g05520.1 (LOC_OS04G05520.1), LOC_Os04g17260.1 (LOC_OS04G17260.1), LOC_Os04g21270.1 (LOC_OS04G21270.1), LOC_Os04g23870.1 (LOC_OS04G23870.1), LOC_Os04g54260.1 (LOC_OS04G54260.1), LOC_Os03g15520.1 (LOC_OS03G15520.1), LOC_Os03g24270.1 (LOC_OS03G24270.1), LOC_Os03g24360.1 (LOC_OS03G24360.1), LOC_Os01g60970.1 (LOC_OS01G60970.1), LOC_Os03g63630.1 (LOC_OS03G63630.1), LOC_Os02g06050.1 (LOC_OS02G06050.1), LOC_Os02g07570.1 (LOC_OS02G07570.1), LOC_Os02g34180.1 (LOC_OS02G34180.1), LOC_Os01g01260.1 (LOC_OS01G01260.1), LOC_Os01g01850.1 (LOC_OS01G01850.1), LOC_Os01g74070.1 (LOC_OS01G74070.1), LOC_Os01g09170.1 (LOC_OS01G09170.1), LOC_Os01g09520.1 (LOC_OS01G09520.1), LOC_Os12g12160.1 (LOC_OS12G12160.1), LOC_Os12g21624.1 (LOC_OS12G21624.1), LOC_Os12g30360.1 (LOC_OS12G30360.1), LOC_Os12g37460.1 (LOC_OS12G37460.1), LOC_Os11g28770.1 (LOC_OS11G28770.1), LOC_Os11g42140.1 (LOC_OS11G42140.1), LOC_Os11g45690.1 (LOC_OS11G45690.1), LOC_Os11g46930.1 (LOC_OS11G46930.1), LOC_Os11g47190.1 (LOC_OS11G47190.1), LOC_Os01g22420.1 (LOC_OS01G22420.1), LOC_Os10g30260.1 (LOC_OS10G30260.1)
   enzyme: retrotransposon protein, putative, LINE subclass, encoded by LOC_Os10g31980.1 (LOC_OS10G31980.1), LOC_Os10g39070.1 (LOC_OS10G39070.1), LOC_Os10g40840.1 (LOC_OS10G40840.1), LOC_Os09g07420.1 (LOC_OS09G07420.1), LOC_Os09g11220.1 (LOC_OS09G11220.1), LOC_Os09g25280.1 (LOC_OS09G25280.1), LOC_Os09g29090.1 (LOC_OS09G29090.1), LOC_Os09g32980.1 (LOC_OS09G32980.1), LOC_Os09g33590.1 (LOC_OS09G33590.1), LOC_Os08g10140.1 (LOC_OS08G10140.1), LOC_Os08g15720.1 (LOC_OS08G15720.1), LOC_Os08g31680.1 (LOC_OS08G31680.1), LOC_Os08g39670.1 (LOC_OS08G39670.1), LOC_Os07g02490.1 (LOC_OS07G02490.1), LOC_Os07g33760.1 (LOC_OS07G33760.1), LOC_Os07g37120.1 (LOC_OS07G37120.1), LOC_Os07g43200.1 (LOC_OS07G43200.1), LOC_Os07g48470.1 (LOC_OS07G48470.1), LOC_Os07g48580.1 (LOC_OS07G48580.1), LOC_Os06g10390.1 (LOC_OS06G10390.1), LOC_Os06g18840.1 (LOC_OS06G18840.1), LOC_Os06g24310.1 (LOC_OS06G24310.1), LOC_Os06g35120.1 (LOC_OS06G35120.1), LOC_Os06g39820.1 (LOC_OS06G39820.1), LOC_Os06g45560.1 (LOC_OS06G45560.1), LOC_Os06g50200.1 (LOC_OS06G50200.1), LOC_Os05g15210.1 (LOC_OS05G15210.1), LOC_Os05g16010.1 (LOC_OS05G16010.1), LOC_Os05g22900.1 (LOC_OS05G22900.1), LOC_Os05g28660.1 (LOC_OS05G28660.1), LOC_Os05g34140.1 (LOC_OS05G34140.1), LOC_Os05g38340.1 (LOC_OS05G38340.1), LOC_Os01g50220.1 (LOC_OS01G50220.1), LOC_Os05g44280.1 (LOC_OS05G44280.1), LOC_Os05g51460.1 (LOC_OS05G51460.1), LOC_Os04g01340.1 (LOC_OS04G01340.1), LOC_Os04g02600.1 (LOC_OS04G02600.1), LOC_Os04g14430.1 (LOC_OS04G14430.1), LOC_Os04g21480.1 (LOC_OS04G21480.1), LOC_Os04g23190.1 (LOC_OS04G23190.1), LOC_Os04g25130.1 (LOC_OS04G25130.1), LOC_Os04g26250.1 (LOC_OS04G26250.1), LOC_Os04g51930.1 (LOC_OS04G51930.1), LOC_Os03g10280.1 (LOC_OS03G10280.1), LOC_Os03g35454.1 (LOC_OS03G35454.1), LOC_Os03g39560.1 (LOC_OS03G39560.1), LOC_Os03g39680.1 (LOC_OS03G39680.1), LOC_Os03g39900.1 (LOC_OS03G39900.1), LOC_Os02g16090.1 (LOC_OS02G16090.1), LOC_Os02g20010.1 (LOC_OS02G20010.1), LOC_Os02g27120.1 (LOC_OS02G27120.1), LOC_Os02g32560.1 (LOC_OS02G32560.1), LOC_Os12g14630.1 (LOC_OS12G14630.1), LOC_Os12g31130.1 (LOC_OS12G31130.1), LOC_Os12g43910.1 (LOC_OS12G43910.1), LOC_Os11g08390.1 (LOC_OS11G08390.1), LOC_Os11g18720.1 (LOC_OS11G18720.1), LOC_Os11g20650.1 (LOC_OS11G20650.1), LOC_Os11g38760.1 (LOC_OS11G38760.1), LOC_Os11g45420.1 (LOC_OS11G45420.1), LOC_Os11g47220.1 (LOC_OS11G47220.1), LOC_Os10g13370.1 (LOC_OS10G13370.1), LOC_Os10g19890.1 (LOC_OS10G19890.1), LOC_Os10g28250.1 (LOC_OS10G28250.1)
   enzyme: retrotransposon protein, putative, unclassified, encoded by LOC_Os10g32250.1 (LOC_OS10G32250.1), LOC_Os10g32630.1 (LOC_OS10G32630.1), LOC_Os10g34640.1 (LOC_OS10G34640.1), LOC_Os10g35412.1 (LOC_OS10G35412.1), LOC_Os10g36430.1 (LOC_OS10G36430.1), LOC_Os10g37170.1 (LOC_OS10G37170.1), LOC_Os10g37370.1 (LOC_OS10G37370.1), LOC_Os10g37610.1 (LOC_OS10G37610.1), LOC_Os10g37940.1 (LOC_OS10G37940.1), LOC_Os10g37960.1 (LOC_OS10G37960.1), LOC_Os01g25580.1 (LOC_OS01G25580.1), LOC_Os01g25650.1 (LOC_OS01G25650.1), LOC_Os10g40180.1 (LOC_OS10G40180.1), LOC_Os10g40400.1 (LOC_OS10G40400.1), LOC_Os10g40612.1 (LOC_OS10G40612.1), LOC_Os10g40804.1 (LOC_OS10G40804.1), LOC_Os10g40890.1 (LOC_OS10G40890.1), LOC_Os01g25730.1 (LOC_OS01G25730.1), LOC_Os10g42880.1 (LOC_OS10G42880.1), LOC_Os09g01980.1 (LOC_OS09G01980.1), LOC_Os09g02950.1 (LOC_OS09G02950.1), LOC_Os09g03400.1 (LOC_OS09G03400.1), LOC_Os09g03710.1 (LOC_OS09G03710.1), LOC_Os09g03860.1 (LOC_OS09G03860.1), LOC_Os09g03870.1 (LOC_OS09G03870.1), LOC_Os09g04070.1 (LOC_OS09G04070.1), LOC_Os09g04130.1 (LOC_OS09G04130.1), LOC_Os09g04830.1 (LOC_OS09G04830.1), LOC_Os09g04850.1 (LOC_OS09G04850.1), LOC_Os09g04950.1 (LOC_OS09G04950.1), LOC_Os09g04960.1 (LOC_OS09G04960.1), LOC_Os01g27280.1 (LOC_OS01G27280.1), LOC_Os09g05080.1 (LOC_OS09G05080.1), LOC_Os09g06150.1 (LOC_OS09G06150.1), LOC_Os09g06200.1 (LOC_OS09G06200.1), LOC_Os09g07060.1 (LOC_OS09G07060.1), LOC_Os09g07610.1 (LOC_OS09G07610.1), LOC_Os09g07640.1 (LOC_OS09G07640.1), LOC_Os09g07750.1 (LOC_OS09G07750.1), LOC_Os09g07860.1 (LOC_OS09G07860.1), LOC_Os09g08640.1 (LOC_OS09G08640.1), LOC_Os09g09760.1 (LOC_OS09G09760.1), LOC_Os09g09950.1 (LOC_OS09G09950.1), LOC_Os09g10240.1 (LOC_OS09G10240.1), LOC_Os09g10900.1 (LOC_OS09G10900.1), LOC_Os01g27790.1 (LOC_OS01G27790.1), LOC_Os09g11500.1 (LOC_OS09G11500.1), LOC_Os09g11630.1 (LOC_OS09G11630.1), LOC_Os09g12040.1 (LOC_OS09G12040.1), LOC_Os09g12130.1 (LOC_OS09G12130.1), LOC_Os09g12330.1 (LOC_OS09G12330.1), LOC_Os09g13150.1 (LOC_OS09G13150.1), LOC_Os09g13540.1 (LOC_OS09G13540.1), LOC_Os09g13700.1 (LOC_OS09G13700.1), LOC_Os09g14080.1 (LOC_OS09G14080.1), LOC_Os09g14120.1 (LOC_OS09G14120.1), LOC_Os09g14200.1 (LOC_OS09G14200.1), LOC_Os09g14630.1 (LOC_OS09G14630.1), LOC_Os01g28244.1 (LOC_OS01G28244.1), LOC_Os09g14720.1 (LOC_OS09G14720.1), LOC_Os09g14830.1 (LOC_OS09G14830.1), LOC_Os09g15010.1 (LOC_OS09G15010.1), LOC_Os09g15100.1 (LOC_OS09G15100.1), LOC_Os09g15160.1 (LOC_OS09G15160.1), LOC_Os09g15270.1 (LOC_OS09G15270.1), LOC_Os01g28630.1 (LOC_OS01G28630.1), LOC_Os09g16040.1 (LOC_OS09G16040.1), LOC_Os09g16860.1 (LOC_OS09G16860.1), LOC_Os09g17390.1 (LOC_OS09G17390.1), LOC_Os01g28870.1 (LOC_OS01G28870.1), LOC_Os09g17800.1 (LOC_OS09G17800.1), LOC_Os01g29270.1 (LOC_OS01G29270.1), LOC_Os09g19610.1 (LOC_OS09G19610.1), LOC_Os01g29340.1 (LOC_OS01G29340.1), LOC_Os09g20300.1 (LOC_OS09G20300.1), LOC_Os09g20610.1 (LOC_OS09G20610.1), LOC_Os09g21320.1 (LOC_OS09G21320.1), LOC_Os01g29450.1 (LOC_OS01G29450.1), LOC_Os09g22030.1 (LOC_OS09G22030.1), LOC_Os09g22310.1 (LOC_OS09G22310.1), LOC_Os09g23790.1 (LOC_OS09G23790.1), LOC_Os01g29590.1 (LOC_OS01G29590.1), LOC_Os09g24270.1 (LOC_OS09G24270.1), LOC_Os09g24740.1 (LOC_OS09G24740.1), LOC_Os09g24770.1 (LOC_OS09G24770.1), LOC_Os09g24850.1 (LOC_OS09G24850.1), LOC_Os09g26130.1 (LOC_OS09G26130.1), LOC_Os01g29760.1 (LOC_OS01G29760.1), LOC_Os09g26430.1 (LOC_OS09G26430.1), LOC_Os09g26640.1 (LOC_OS09G26640.1), LOC_Os09g26720.1 (LOC_OS09G26720.1), LOC_Os09g27300.1 (LOC_OS09G27300.1), LOC_Os01g29900.1 (LOC_OS01G29900.1), LOC_Os09g28070.1 (LOC_OS09G28070.1), LOC_Os09g28970.1 (LOC_OS09G28970.1), LOC_Os09g29330.1 (LOC_OS09G29330.1), LOC_Os09g29920.1 (LOC_OS09G29920.1), LOC_Os09g30020.1 (LOC_OS09G30020.1), LOC_Os09g31950.1 (LOC_OS09G31950.1), LOC_Os01g31440.1 (LOC_OS01G31440.1), LOC_Os09g33610.1 (LOC_OS09G33610.1), LOC_Os09g36410.1 (LOC_OS09G36410.1), LOC_Os09g37170.1 (LOC_OS09G37170.1), LOC_Os09g37320.1 (LOC_OS09G37320.1), LOC_Os09g37660.1 (LOC_OS09G37660.1), LOC_Os01g32070.1 (LOC_OS01G32070.1), LOC_Os09g38200.1 (LOC_OS09G38200.1), LOC_Os09g39290.1 (LOC_OS09G39290.1), LOC_Os09g39330.1 (LOC_OS09G39330.1), LOC_Os01g32500.1 (LOC_OS01G32500.1), LOC_Os09g39820.1 (LOC_OS09G39820.1), LOC_Os09g39900.1 (LOC_OS09G39900.1), LOC_Os09g40040.1 (LOC_OS09G40040.1), LOC_Os09g40050.1 (LOC_OS09G40050.1), LOC_Os01g33220.1 (LOC_OS01G33220.1), LOC_Os08g02240.1 (LOC_OS08G02240.1), LOC_Os08g02470.1 (LOC_OS08G02470.1), LOC_Os08g02790.1 (LOC_OS08G02790.1), LOC_Os08g03930.1 (LOC_OS08G03930.1), LOC_Os08g03970.1 (LOC_OS08G03970.1), LOC_Os01g33440.1 (LOC_OS01G33440.1), LOC_Os08g06570.1 (LOC_OS08G06570.1), LOC_Os01g33750.1 (LOC_OS01G33750.1), LOC_Os08g07420.1 (LOC_OS08G07420.1), LOC_Os08g07570.1 (LOC_OS08G07570.1), LOC_Os01g34040.1 (LOC_OS01G34040.1), LOC_Os08g08390.1 (LOC_OS08G08390.1), LOC_Os08g08610.1 (LOC_OS08G08610.1), LOC_Os08g09500.1 (LOC_OS08G09500.1), LOC_Os08g10360.1 (LOC_OS08G10360.1), LOC_Os08g10460.1 (LOC_OS08G10460.1), LOC_Os01g34310.1 (LOC_OS01G34310.1), LOC_Os08g10770.1 (LOC_OS08G10770.1), LOC_Os08g11050.1 (LOC_OS08G11050.1), LOC_Os08g11200.1 (LOC_OS08G11200.1), LOC_Os08g12120.1 (LOC_OS08G12120.1), LOC_Os08g12570.1 (LOC_OS08G12570.1), LOC_Os08g12990.1 (LOC_OS08G12990.1), LOC_Os08g13170.1 (LOC_OS08G13170.1), LOC_Os08g13810.1 (LOC_OS08G13810.1), LOC_Os08g14550.1 (LOC_OS08G14550.1), LOC_Os08g15120.1 (LOC_OS08G15120.1), LOC_Os01g34800.1 (LOC_OS01G34800.1), LOC_Os08g15220.1 (LOC_OS08G15220.1), LOC_Os08g15370.1 (LOC_OS08G15370.1), LOC_Os08g15660.1 (LOC_OS08G15660.1), LOC_Os08g16190.1 (LOC_OS08G16190.1), LOC_Os08g16530.1 (LOC_OS08G16530.1), LOC_Os08g16980.1 (LOC_OS08G16980.1), LOC_Os08g17040.1 (LOC_OS08G17040.1), LOC_Os08g17550.1 (LOC_OS08G17550.1), LOC_Os08g18100.1 (LOC_OS08G18100.1), LOC_Os08g18210.1 (LOC_OS08G18210.1), LOC_Os08g18220.1 (LOC_OS08G18220.1), LOC_Os08g18780.1 (LOC_OS08G18780.1), LOC_Os08g19520.1 (LOC_OS08G19520.1), LOC_Os08g20220.1 (LOC_OS08G20220.1), LOC_Os08g20250.1 (LOC_OS08G20250.1), LOC_Os08g20359.1 (LOC_OS08G20359.1), LOC_Os08g20720.1 (LOC_OS08G20720.1), LOC_Os08g21220.1 (LOC_OS08G21220.1), LOC_Os08g21380.1 (LOC_OS08G21380.1), LOC_Os08g21690.1 (LOC_OS08G21690.1), LOC_Os08g21800.1 (LOC_OS08G21800.1), LOC_Os08g21920.1 (LOC_OS08G21920.1), LOC_Os08g22004.1 (LOC_OS08G22004.1), LOC_Os08g22310.1 (LOC_OS08G22310.1), LOC_Os08g22340.1 (LOC_OS08G22340.1), LOC_Os08g22380.1 (LOC_OS08G22380.1), LOC_Os08g22420.1 (LOC_OS08G22420.1), LOC_Os08g22430.1 (LOC_OS08G22430.1), LOC_Os08g22790.1 (LOC_OS08G22790.1), LOC_Os08g23630.1 (LOC_OS08G23630.1), LOC_Os08g23770.1 (LOC_OS08G23770.1), LOC_Os08g24060.1 (LOC_OS08G24060.1), LOC_Os01g35504.1 (LOC_OS01G35504.1), LOC_Os08g24730.1 (LOC_OS08G24730.1), LOC_Os08g24870.1 (LOC_OS08G24870.1), LOC_Os08g25190.1 (LOC_OS08G25190.1), LOC_Os08g25640.1 (LOC_OS08G25640.1), LOC_Os08g25940.1 (LOC_OS08G25940.1), LOC_Os08g26330.1 (LOC_OS08G26330.1), LOC_Os08g27350.1 (LOC_OS08G27350.1), LOC_Os08g27570.1 (LOC_OS08G27570.1), LOC_Os08g27730.1 (LOC_OS08G27730.1), LOC_Os08g27800.1 (LOC_OS08G27800.1), LOC_Os08g28100.1 (LOC_OS08G28100.1), LOC_Os08g28390.1 (LOC_OS08G28390.1), LOC_Os08g29070.1 (LOC_OS08G29070.1), LOC_Os08g29490.1 (LOC_OS08G29490.1), LOC_Os08g29880.1 (LOC_OS08G29880.1), LOC_Os08g30680.1 (LOC_OS08G30680.1), LOC_Os01g35820.1 (LOC_OS01G35820.1), LOC_Os08g30990.1 (LOC_OS08G30990.1), LOC_Os08g31010.1 (LOC_OS08G31010.1), LOC_Os08g32030.1 (LOC_OS08G32030.1), LOC_Os08g32580.1 (LOC_OS08G32580.1), LOC_Os08g33570.1 (LOC_OS08G33570.1), LOC_Os08g33870.1 (LOC_OS08G33870.1), LOC_Os08g33950.1 (LOC_OS08G33950.1), LOC_Os08g34090.1 (LOC_OS08G34090.1), LOC_Os08g34420.1 (LOC_OS08G34420.1), LOC_Os08g35390.1 (LOC_OS08G35390.1), LOC_Os08g35810.1 (LOC_OS08G35810.1), LOC_Os08g36650.1 (LOC_OS08G36650.1), LOC_Os08g36930.1 (LOC_OS08G36930.1), LOC_Os08g37560.1 (LOC_OS08G37560.1), LOC_Os08g39410.1 (LOC_OS08G39410.1), LOC_Os08g39650.1 (LOC_OS08G39650.1), LOC_Os01g37070.1 (LOC_OS01G37070.1), LOC_Os08g39790.1 (LOC_OS08G39790.1), LOC_Os08g40960.1 (LOC_OS08G40960.1), LOC_Os08g42140.1 (LOC_OS08G42140.1), LOC_Os08g42650.1 (LOC_OS08G42650.1), LOC_Os08g44500.1 (LOC_OS08G44500.1), LOC_Os08g44570.1 (LOC_OS08G44570.1), LOC_Os08g44700.1 (LOC_OS08G44700.1), LOC_Os08g44720.1 (LOC_OS08G44720.1), LOC_Os08g44890.1 (LOC_OS08G44890.1), LOC_Os07g01500.1 (LOC_OS07G01500.1), LOC_Os07g05790.1 (LOC_OS07G05790.1), LOC_Os07g06630.1 (LOC_OS07G06630.1), LOC_Os07g08620.1 (LOC_OS07G08620.1), LOC_Os07g08630.1 (LOC_OS07G08630.1), LOC_Os01g37940.1 (LOC_OS01G37940.1), LOC_Os07g08910.1 (LOC_OS07G08910.1), LOC_Os07g09080.1 (LOC_OS07G09080.1), LOC_Os07g09240.1 (LOC_OS07G09240.1), LOC_Os01g38150.1 (LOC_OS01G38150.1), LOC_Os07g09770.1 (LOC_OS07G09770.1), LOC_Os07g10050.1 (LOC_OS07G10050.1), LOC_Os01g38320.1 (LOC_OS01G38320.1), LOC_Os07g11190.1 (LOC_OS07G11190.1), LOC_Os07g11400.1 (LOC_OS07G11400.1), LOC_Os07g11680.1 (LOC_OS07G11680.1), LOC_Os07g12000.1 (LOC_OS07G12000.1), LOC_Os07g12260.1 (LOC_OS07G12260.1), LOC_Os07g13340.1 (LOC_OS07G13340.1), LOC_Os07g13710.1 (LOC_OS07G13710.1), LOC_Os07g14050.1 (LOC_OS07G14050.1), LOC_Os01g39050.1 (LOC_OS01G39050.1), LOC_Os07g14210.1 (LOC_OS07G14210.1), LOC_Os07g14300.1 (LOC_OS07G14300.1), LOC_Os07g14390.1 (LOC_OS07G14390.1), LOC_Os07g14560.1 (LOC_OS07G14560.1), LOC_Os07g14800.1 (LOC_OS07G14800.1), LOC_Os07g15110.1 (LOC_OS07G15110.1), LOC_Os07g15510.1 (LOC_OS07G15510.1), LOC_Os07g16120.1 (LOC_OS07G16120.1), LOC_Os07g16670.1 (LOC_OS07G16670.1), LOC_Os07g17270.1 (LOC_OS07G17270.1), LOC_Os07g17910.1 (LOC_OS07G17910.1), LOC_Os07g18410.1 (LOC_OS07G18410.1), LOC_Os07g19140.1 (LOC_OS07G19140.1), LOC_Os07g19510.1 (LOC_OS07G19510.1), LOC_Os07g20210.1 (LOC_OS07G20210.1), LOC_Os07g20490.1 (LOC_OS07G20490.1), LOC_Os07g20720.1 (LOC_OS07G20720.1), LOC_Os07g20880.1 (LOC_OS07G20880.1), LOC_Os07g22960.1 (LOC_OS07G22960.1), LOC_Os07g23050.1 (LOC_OS07G23050.1), LOC_Os07g23300.1 (LOC_OS07G23300.1), LOC_Os07g23480.1 (LOC_OS07G23480.1), LOC_Os07g23840.1 (LOC_OS07G23840.1), LOC_Os07g24100.1 (LOC_OS07G24100.1), LOC_Os07g24310.1 (LOC_OS07G24310.1), LOC_Os07g24590.1 (LOC_OS07G24590.1), LOC_Os07g24810.1 (LOC_OS07G24810.1), LOC_Os01g39730.1 (LOC_OS01G39730.1), LOC_Os07g25230.1 (LOC_OS07G25230.1), LOC_Os07g26030.1 (LOC_OS07G26030.1), LOC_Os07g27070.1 (LOC_OS07G27070.1), LOC_Os07g27520.1 (LOC_OS07G27520.1), LOC_Os07g28210.1 (LOC_OS07G28210.1), LOC_Os07g28530.1 (LOC_OS07G28530.1), LOC_Os07g28670.1 (LOC_OS07G28670.1), LOC_Os07g30040.1 (LOC_OS07G30040.1), LOC_Os07g30070.1 (LOC_OS07G30070.1), LOC_Os07g30190.1 (LOC_OS07G30190.1), LOC_Os07g30270.1 (LOC_OS07G30270.1), LOC_Os07g30360.1 (LOC_OS07G30360.1), LOC_Os07g30460.1 (LOC_OS07G30460.1), LOC_Os07g31050.1 (LOC_OS07G31050.1), LOC_Os07g31170.1 (LOC_OS07G31170.1), LOC_Os07g31240.1 (LOC_OS07G31240.1), LOC_Os07g31530.1 (LOC_OS07G31530.1), LOC_Os07g31630.1 (LOC_OS07G31630.1), LOC_Os07g32310.1 (LOC_OS07G32310.1), LOC_Os07g32690.1 (LOC_OS07G32690.1), LOC_Os07g33010.1 (LOC_OS07G33010.1), LOC_Os07g33130.1 (LOC_OS07G33130.1), LOC_Os07g33260.1 (LOC_OS07G33260.1), LOC_Os07g33450.1 (LOC_OS07G33450.1), LOC_Os07g34510.1 (LOC_OS07G34510.1), LOC_Os07g34700.1 (LOC_OS07G34700.1), LOC_Os07g34810.1 (LOC_OS07G34810.1), LOC_Os07g36670.1 (LOC_OS07G36670.1), LOC_Os07g36720.1 (LOC_OS07G36720.1), LOC_Os07g37670.1 (LOC_OS07G37670.1), LOC_Os07g37860.1 (LOC_OS07G37860.1), LOC_Os07g38500.1 (LOC_OS07G38500.1), LOC_Os07g39420.1 (LOC_OS07G39420.1), LOC_Os07g40050.1 (LOC_OS07G40050.1), LOC_Os07g40610.1 (LOC_OS07G40610.1), LOC_Os07g41110.1 (LOC_OS07G41110.1), LOC_Os01g40810.1 (LOC_OS01G40810.1), LOC_Os07g41780.1 (LOC_OS07G41780.1), LOC_Os07g42060.1 (LOC_OS07G42060.1), LOC_Os07g42234.1 (LOC_OS07G42234.1), LOC_Os07g42680.1 (LOC_OS07G42680.1), LOC_Os07g43090.1 (LOC_OS07G43090.1), LOC_Os07g43750.1 (LOC_OS07G43750.1), LOC_Os07g43790.1 (LOC_OS07G43790.1), LOC_Os01g41070.1 (LOC_OS01G41070.1), LOC_Os01g41090.1 (LOC_OS01G41090.1), LOC_Os07g45530.1 (LOC_OS07G45530.1), LOC_Os07g45880.1 (LOC_OS07G45880.1), LOC_Os07g45970.1 (LOC_OS07G45970.1), LOC_Os07g46000.1 (LOC_OS07G46000.1), LOC_Os01g41960.1 (LOC_OS01G41960.1), LOC_Os07g46880.1 (LOC_OS07G46880.1), LOC_Os07g47440.1 (LOC_OS07G47440.1), LOC_Os07g48670.1 (LOC_OS07G48670.1), LOC_Os07g49170.1 (LOC_OS07G49170.1), LOC_Os07g49500.1 (LOC_OS07G49500.1), LOC_Os06g01420.1 (LOC_OS06G01420.1), LOC_Os06g02304.1 (LOC_OS06G02304.1), LOC_Os06g02880.1 (LOC_OS06G02880.1), LOC_Os06g04110.1 (LOC_OS06G04110.1), LOC_Os06g05040.1 (LOC_OS06G05040.1), LOC_Os06g05230.1 (LOC_OS06G05230.1), LOC_Os06g05850.1 (LOC_OS06G05850.1), LOC_Os06g06830.1 (LOC_OS06G06830.1), LOC_Os06g07320.1 (LOC_OS06G07320.1), LOC_Os06g07530.1 (LOC_OS06G07530.1), LOC_Os06g07790.1 (LOC_OS06G07790.1), LOC_Os06g08950.1 (LOC_OS06G08950.1), LOC_Os06g09060.1 (LOC_OS06G09060.1), LOC_Os06g09650.1 (LOC_OS06G09650.1), LOC_Os06g09780.1 (LOC_OS06G09780.1), LOC_Os01g43800.1 (LOC_OS01G43800.1), LOC_Os06g13110.1 (LOC_OS06G13110.1), LOC_Os06g14160.1 (LOC_OS06G14160.1), LOC_Os01g44150.1 (LOC_OS01G44150.1), LOC_Os06g14910.1 (LOC_OS06G14910.1), LOC_Os06g15270.1 (LOC_OS06G15270.1), LOC_Os06g15470.1 (LOC_OS06G15470.1), LOC_Os06g15640.1 (LOC_OS06G15640.1), LOC_Os06g16320.1 (LOC_OS06G16320.1), LOC_Os06g17040.1 (LOC_OS06G17040.1), LOC_Os06g17150.1 (LOC_OS06G17150.1), LOC_Os06g17820.1 (LOC_OS06G17820.1), LOC_Os06g18760.1 (LOC_OS06G18760.1), LOC_Os06g19854.1 (LOC_OS06G19854.1), LOC_Os06g19900.1 (LOC_OS06G19900.1), LOC_Os06g20170.1 (LOC_OS06G20170.1), LOC_Os06g20710.1 (LOC_OS06G20710.1), LOC_Os06g21180.1 (LOC_OS06G21180.1), LOC_Os06g21260.1 (LOC_OS06G21260.1), LOC_Os06g21440.1 (LOC_OS06G21440.1), LOC_Os06g21860.1 (LOC_OS06G21860.1), LOC_Os06g23170.1 (LOC_OS06G23170.1), LOC_Os06g23840.1 (LOC_OS06G23840.1), LOC_Os06g24110.1 (LOC_OS06G24110.1), LOC_Os06g24670.1 (LOC_OS06G24670.1), LOC_Os06g24810.1 (LOC_OS06G24810.1), LOC_Os06g25800.1 (LOC_OS06G25800.1), LOC_Os06g25890.1 (LOC_OS06G25890.1), LOC_Os06g25900.1 (LOC_OS06G25900.1), LOC_Os06g26100.1 (LOC_OS06G26100.1), LOC_Os06g27540.1 (LOC_OS06G27540.1), LOC_Os06g27740.1 (LOC_OS06G27740.1), LOC_Os06g27840.1 (LOC_OS06G27840.1), LOC_Os06g27880.1 (LOC_OS06G27880.1), LOC_Os06g28100.1 (LOC_OS06G28100.1), LOC_Os06g28310.1 (LOC_OS06G28310.1), LOC_Os06g28660.1 (LOC_OS06G28660.1), LOC_Os06g28920.1 (LOC_OS06G28920.1), LOC_Os06g28980.1 (LOC_OS06G28980.1), LOC_Os06g29140.1 (LOC_OS06G29140.1), LOC_Os06g29150.1 (LOC_OS06G29150.1), LOC_Os06g29210.1 (LOC_OS06G29210.1), LOC_Os06g29270.1 (LOC_OS06G29270.1), LOC_Os06g29920.1 (LOC_OS06G29920.1), LOC_Os06g30110.1 (LOC_OS06G30110.1), LOC_Os06g30510.1 (LOC_OS06G30510.1), LOC_Os06g31000.1 (LOC_OS06G31000.1), LOC_Os06g31130.1 (LOC_OS06G31130.1), LOC_Os06g31250.1 (LOC_OS06G31250.1), LOC_Os06g32790.1 (LOC_OS06G32790.1), LOC_Os06g33430.1 (LOC_OS06G33430.1), LOC_Os06g34240.1 (LOC_OS06G34240.1), LOC_Os06g34760.1 (LOC_OS06G34760.1), LOC_Os06g35180.1 (LOC_OS06G35180.1), LOC_Os06g35210.1 (LOC_OS06G35210.1), LOC_Os01g45740.1 (LOC_OS01G45740.1), LOC_Os06g37340.1 (LOC_OS06G37340.1), LOC_Os06g37400.1 (LOC_OS06G37400.1), LOC_Os01g45810.1 (LOC_OS01G45810.1), LOC_Os06g38609.1 (LOC_OS06G38609.1), LOC_Os06g39020.1 (LOC_OS06G39020.1), LOC_Os06g39180.1 (LOC_OS06G39180.1), LOC_Os06g39310.1 (LOC_OS06G39310.1), LOC_Os06g39400.1 (LOC_OS06G39400.1), LOC_Os06g39840.1 (LOC_OS06G39840.1), LOC_Os06g39930.1 (LOC_OS06G39930.1), LOC_Os06g39990.1 (LOC_OS06G39990.1), LOC_Os06g40480.1 (LOC_OS06G40480.1), LOC_Os06g41970.1 (LOC_OS06G41970.1), LOC_Os06g42190.1 (LOC_OS06G42190.1), LOC_Os06g42380.1 (LOC_OS06G42380.1), LOC_Os06g42590.1 (LOC_OS06G42590.1), LOC_Os06g42980.1 (LOC_OS06G42980.1), LOC_Os06g43150.1 (LOC_OS06G43150.1), LOC_Os06g43340.1 (LOC_OS06G43340.1), LOC_Os06g43460.1 (LOC_OS06G43460.1), LOC_Os06g44340.1 (LOC_OS06G44340.1), LOC_Os06g44590.1 (LOC_OS06G44590.1), LOC_Os06g44730.1 (LOC_OS06G44730.1), LOC_Os06g44950.1 (LOC_OS06G44950.1), LOC_Os06g45170.1 (LOC_OS06G45170.1), LOC_Os06g45750.1 (LOC_OS06G45750.1), LOC_Os06g46180.1 (LOC_OS06G46180.1), LOC_Os06g46520.1 (LOC_OS06G46520.1), LOC_Os06g46710.1 (LOC_OS06G46710.1), LOC_Os06g46720.1 (LOC_OS06G46720.1), LOC_Os06g47180.1 (LOC_OS06G47180.1), LOC_Os01g46880.1 (LOC_OS01G46880.1), LOC_Os06g48090.1 (LOC_OS06G48090.1), LOC_Os06g49720.1 (LOC_OS06G49720.1), LOC_Os01g47170.1 (LOC_OS01G47170.1), LOC_Os06g49950.1 (LOC_OS06G49950.1), LOC_Os06g50190.1 (LOC_OS06G50190.1), LOC_Os05g01170.1 (LOC_OS05G01170.1), LOC_Os05g01400.1 (LOC_OS05G01400.1), LOC_Os05g01420.1 (LOC_OS05G01420.1), LOC_Os05g01670.1 (LOC_OS05G01670.1), LOC_Os01g47510.1 (LOC_OS01G47510.1), LOC_Os05g02950.1 (LOC_OS05G02950.1), LOC_Os05g03360.1 (LOC_OS05G03360.1), LOC_Os05g03720.1 (LOC_OS05G03720.1), LOC_Os05g04040.1 (LOC_OS05G04040.1), LOC_Os05g06390.1 (LOC_OS05G06390.1), LOC_Os05g06580.1 (LOC_OS05G06580.1), LOC_Os05g06610.1 (LOC_OS05G06610.1), LOC_Os01g47830.1 (LOC_OS01G47830.1), LOC_Os05g07340.1 (LOC_OS05G07340.1), LOC_Os01g47980.1 (LOC_OS01G47980.1), LOC_Os05g08280.1 (LOC_OS05G08280.1), LOC_Os05g08720.1 (LOC_OS05G08720.1), LOC_Os05g09110.1 (LOC_OS05G09110.1), LOC_Os05g10540.1 (LOC_OS05G10540.1), LOC_Os05g10700.1 (LOC_OS05G10700.1), LOC_Os05g10870.1 (LOC_OS05G10870.1), LOC_Os05g12340.1 (LOC_OS05G12340.1), LOC_Os05g12760.1 (LOC_OS05G12760.1), LOC_Os05g13460.1 (LOC_OS05G13460.1), LOC_Os05g13710.1 (LOC_OS05G13710.1), LOC_Os05g13920.1 (LOC_OS05G13920.1), LOC_Os05g14110.1 (LOC_OS05G14110.1), LOC_Os05g14330.1 (LOC_OS05G14330.1), LOC_Os05g14340.1 (LOC_OS05G14340.1), LOC_Os05g14510.1 (LOC_OS05G14510.1), LOC_Os05g14600.1 (LOC_OS05G14600.1), LOC_Os05g14640.1 (LOC_OS05G14640.1), LOC_Os05g15030.1 (LOC_OS05G15030.1), LOC_Os05g15860.1 (LOC_OS05G15860.1), LOC_Os05g15950.1 (LOC_OS05G15950.1), LOC_Os05g15970.1 (LOC_OS05G15970.1), LOC_Os05g16120.1 (LOC_OS05G16120.1), LOC_Os05g16800.1 (LOC_OS05G16800.1), LOC_Os05g16950.1 (LOC_OS05G16950.1), LOC_Os05g17090.1 (LOC_OS05G17090.1), LOC_Os05g17170.1 (LOC_OS05G17170.1), LOC_Os05g17640.1 (LOC_OS05G17640.1), LOC_Os05g17830.1 (LOC_OS05G17830.1), LOC_Os05g17920.1 (LOC_OS05G17920.1), LOC_Os05g18000.1 (LOC_OS05G18000.1), LOC_Os05g18360.1 (LOC_OS05G18360.1), LOC_Os05g19090.1 (LOC_OS05G19090.1), LOC_Os05g19210.1 (LOC_OS05G19210.1), LOC_Os05g20330.1 (LOC_OS05G20330.1), LOC_Os05g20430.1 (LOC_OS05G20430.1), LOC_Os05g20610.1 (LOC_OS05G20610.1), LOC_Os05g20850.1 (LOC_OS05G20850.1), LOC_Os05g20990.1 (LOC_OS05G20990.1), LOC_Os05g21020.1 (LOC_OS05G21020.1), LOC_Os05g21100.1 (LOC_OS05G21100.1), LOC_Os05g21120.1 (LOC_OS05G21120.1), LOC_Os05g21170.1 (LOC_OS05G21170.1), LOC_Os05g22314.1 (LOC_OS05G22314.1), LOC_Os05g22390.1 (LOC_OS05G22390.1), LOC_Os05g22490.1 (LOC_OS05G22490.1), LOC_Os05g22560.1 (LOC_OS05G22560.1), LOC_Os05g22650.1 (LOC_OS05G22650.1), LOC_Os05g23120.1 (LOC_OS05G23120.1), LOC_Os05g23150.1 (LOC_OS05G23150.1), LOC_Os05g23810.1 (LOC_OS05G23810.1), LOC_Os05g23890.1 (LOC_OS05G23890.1), LOC_Os05g23970.1 (LOC_OS05G23970.1), LOC_Os05g24250.1 (LOC_OS05G24250.1), LOC_Os05g24460.1 (LOC_OS05G24460.1), LOC_Os05g24610.1 (LOC_OS05G24610.1), LOC_Os05g24730.1 (LOC_OS05G24730.1), LOC_Os05g26570.1 (LOC_OS05G26570.1), LOC_Os05g26740.1 (LOC_OS05G26740.1), LOC_Os05g27430.1 (LOC_OS05G27430.1), LOC_Os05g28680.1 (LOC_OS05G28680.1), LOC_Os05g28700.1 (LOC_OS05G28700.1), LOC_Os05g28820.1 (LOC_OS05G28820.1), LOC_Os05g28900.1 (LOC_OS05G28900.1), LOC_Os05g29110.1 (LOC_OS05G29110.1), LOC_Os05g29140.1 (LOC_OS05G29140.1), LOC_Os05g30070.1 (LOC_OS05G30070.1), LOC_Os05g30090.1 (LOC_OS05G30090.1), LOC_Os05g30520.1 (LOC_OS05G30520.1), LOC_Os05g31130.1 (LOC_OS05G31130.1), LOC_Os05g31330.1 (LOC_OS05G31330.1), LOC_Os05g31860.1 (LOC_OS05G31860.1), LOC_Os05g32400.1 (LOC_OS05G32400.1), LOC_Os05g33980.1 (LOC_OS05G33980.1), LOC_Os05g34090.1 (LOC_OS05G34090.1), LOC_Os05g34350.1 (LOC_OS05G34350.1), LOC_Os01g49980.1 (LOC_OS01G49980.1), LOC_Os05g35860.1 (LOC_OS05G35860.1), LOC_Os05g36170.1 (LOC_OS05G36170.1), LOC_Os05g37380.1 (LOC_OS05G37380.1), LOC_Os05g37590.1 (LOC_OS05G37590.1), LOC_Os05g38100.1 (LOC_OS05G38100.1), LOC_Os05g38260.1 (LOC_OS05G38260.1), LOC_Os05g39040.1 (LOC_OS05G39040.1), LOC_Os05g39330.1 (LOC_OS05G39330.1), LOC_Os05g39620.1 (LOC_OS05G39620.1), LOC_Os05g39810.1 (LOC_OS05G39810.1), LOC_Os05g40110.1 (LOC_OS05G40110.1), LOC_Os05g40140.1 (LOC_OS05G40140.1)
